MapMan bin: Protein biosynthesis > ribosome biogenesis > rRNA biosynthesis > ITS2 rRNA removal > rRNA processing factor (APUM24)
Species: Lotus japonicus
Database: MapMan bin assignment (MapMan store resource 543)
Identifier: 17.1.1.9.3
Parent bin: Protein biosynthesis > ribosome biogenesis > rRNA biosynthesis > ITS2 rRNA removal

Genes assigned to this bin (1):
- lotjagi4g1v0337600
